L-phenylalanine biosynthesis in Pannonibacter tanglangensis

Class: Amino-acid biosynthesis. Proteins placed by automatic annotation (unreviewed entries).

Sub-pathway: phenylpyruvate from prephenate
Step 1 of 1: prephenate dehydratase (EC 4.2.1.51). Genes: GWI72_17155 (A0A7X5F5D6)
  prephenate + H(+) = 3-phenylpyruvate + CO2 + H2O [RHEA:21648]
